# Lipid metabolism > lipid trafficking > endoplasmic reticulum-plastid lipid transfer > TGD lipid importer complex > permease component TGD1

Organism: Amborella trichopoda
Source: MapMan bin assignment (PLAZA 5.0)

Genes assigned to this bin (1):
- ATR0681G262

Identifier: 5.8.2.2.1
Parent bin: Lipid metabolism > lipid trafficking > endoplasmic reticulum-plastid lipid transfer > TGD lipid importer complex
